# Coenzyme metabolism > thiamine pyrophosphate biosynthesis > hydroxymethylpyrimidine diphosphate biosynthesis > bifunctional hydroxymethylpyrimidine kinase and thiamine-phosphate diphosphorylase (Th1)

Organism: Carpinus fangiana
Source: MapMan bin assignment (PLAZA 5.0)

Genes assigned to this bin (2):
- Cfa005500
- Cfa024720

Identifier: 7.2.1.2
Parent bin: Coenzyme metabolism > thiamine pyrophosphate biosynthesis > hydroxymethylpyrimidine diphosphate biosynthesis
